Organism: Embleya scabrispora. Proteins placed by automatic annotation (unreviewed entries).

Member: beta-ketoacyl-[acyl-carrier-protein] synthase III (EC 2.3.1.180). Genes: fabH (B4N89_08055, A0A1T3NVR9)
  malonyl-[ACP] + acetyl-CoA + H(+) = 3-oxobutanoyl-[ACP] + CO2 + CoA [RHEA:12080]
Member: 3-oxoacyl-[acyl-carrier-protein] reductase (EC 1.1.1.100). Genes: B4N89_12345 (A0A1T3NY85), B4N89_23210 (A0A1T3P2Y0)
  a (3R)-hydroxyacyl-[ACP] + NADP(+) = a 3-oxoacyl-[ACP] + NADPH + H(+) [RHEA:17397]
Member: beta-ketoacyl-[acyl-carrier-protein] synthase I (EC 2.3.1.41); beta-ketoacyl-[acyl-carrier-protein] synthase II (EC 2.3.1.179). Genes: B4N89_08065 (A0A1T3NW89)
  a fatty acyl-[ACP] + malonyl-[ACP] + H(+) = a 3-oxoacyl-[ACP] + holo-[ACP] + CO2 [RHEA:22836]
  (9Z)-hexadecenoyl-[ACP] + malonyl-[ACP] + H(+) = 3-oxo-(11Z)-octadecenoyl-[ACP] + holo-[ACP] + CO2 [RHEA:55040]
Other members. Genes: B4N89_40185 (A0A1T3NNQ2), B4N89_39925 (A0A1T3NNQ3), acpP (B4N89_08060, A0A1T3NVM3)

Pathway: fatty acid biosynthesis (lipid metabolism) in Embleya scabrispora.
